mitoYeastGEM (mitoYeast-GEM): Arginine biosynthesis
Organism: Saccharomyces cerevisiae S288C
22 reactions and 16 genes.

1. acetylglutamate kinase (r_0115), EC 1.2.1.38, 2.7.2.8
   ATP + N-acetyl-L-glutamate => ADP + N-acetyl-L-gamma-glutamyl phosphate  (mitochondrion)
   Genes: ARG56 [YER069W]

2. N-acetyl-g-glutamyl-phosphate reductase (r_0759), EC 1.2.1.38, 2.7.2.8
   H+ + N-acetyl-L-gamma-glutamyl phosphate + NADPH => 2-acetamido-5-oxopentanoate + NADP(+) + phosphate  (mitochondrion)
   Genes: ARG56 [YER069W]

3. acteylornithine transaminase (r_0118), EC 2.6.1.11
   2-acetamido-5-oxopentanoate + L-glutamate => 2-oxoglutarate + N(2)-acetyl-L-ornithine  (mitochondrion)
   Genes: ARG8 [YOL140W]

4. L-alanine transaminase (r_0674), EC 2.6.1.2
   2-oxoglutarate + L-alanine <=> L-glutamate + pyruvate  (mitochondrion)
   Genes: ALT1 [YLR089C]

5. aspartate transaminase (r_0217), EC 2.6.1.1
   L-glutamate + oxaloacetate => 2-oxoglutarate + L-aspartate  (mitochondrion)
   Genes: AAT1 [YKL106W]

6. L-erythro-4-hydroxyglutamate:2-oxoglutarate aminotransferase (r_0682), EC 2.6.1.1
   2-oxoglutarate + erythro-4-hydroxy-L-glutamic acid => 4-hydroxy-2-oxoglutarate + L-glutamate  (mitochondrion)
   Genes: AAT1 [YKL106W]

7. N-acteylglutamate synthase (r_0761), EC 2.3.1.1, 2.3.1.35
   acetyl-CoA + L-glutamate <=> CoA + H+ + N-acetyl-L-glutamate  (mitochondrion)
   Genes: ARG2 [YJL071W] or ARG7 [YMR062C]

8. ornithine transacetylase (r_0818), EC 2.3.1.1, 2.3.1.35
   L-glutamate + N(2)-acetyl-L-ornithine => N-acetyl-L-glutamate + ornithine  (mitochondrion)
   Genes: ARG7 [YMR062C]

9. allophanate hydrolase (r_0191), EC 3.5.1.54, 6.3.4.6
   3 H+ + H2O + urea-1-carboxylic acid => 2 ammonium + 2 CO2  (cytoplasm)
   Genes: DUR12 [YBR208C]

10. arginase (r_0206), EC 3.5.3.1
   H2O + L-arginine => ornithine + urea  (cytoplasm)
   Genes: CAR1 [YPL111W]

11. ornithine carbamoyltransferase (r_0816), EC 2.1.3.3
   carbamoyl phosphate + ornithine => H+ + L-citrulline + phosphate  (cytoplasm)
   Genes: ARG3 [YJL088W]

12. argininosuccinate synthase (r_0208), EC 6.3.4.5
   ATP + L-aspartate + L-citrulline <=> (N(omega)-L-arginino)succinic acid + AMP + diphosphate + H+  (cytoplasm)
   Genes: ARG1 [YOL058W]

13. argininosuccinate lyase (r_0207), EC 4.3.2.1
   (N(omega)-L-arginino)succinic acid <=> fumarate + L-arginine  (cytoplasm)
   Genes: ARG4 [YHR018C]

14. urea carboxylase (r_1075), EC 3.5.1.54, 6.3.4.6
   ATP + bicarbonate + urea => ADP + H+ + phosphate + urea-1-carboxylic acid  (cytoplasm)
   Genes: DUR12 [YBR208C]

15. aspartate transaminase (r_0216), EC 2.6.1.1
   2-oxoglutarate + L-aspartate <=> L-glutamate + oxaloacetate  (cytoplasm)
   Genes: AAT2 [YLR027C]

16. glutamate dehydrogenase (NAD) (r_0470), EC 1.4.1.2
   H2O + L-glutamate + NAD => 2-oxoglutarate + ammonium + H+ + NADH  (cytoplasm)
   Genes: GDH2 [YDL215C]

17. glutamate dehydrogenase (NADP) (r_0471), EC 1.4.1.4
   2-oxoglutarate + ammonium + H+ + NADPH => H2O + L-glutamate + NADP(+)  (cytoplasm)
   Genes: GDH3 [YAL062W] or GDH1 [YOR375C]

18. glutamine synthetase (r_0476), EC 6.3.1.2
   ammonium + ATP + L-glutamate => ADP + H+ + L-glutamine + phosphate  (cytoplasm)
   Genes: GLN1 [YPR035W]

19. L-erythro-4-hydroxyglutamate:2-oxoglutarate aminotransferase (r_0681), EC 2.6.1.1
   2-oxoglutarate + erythro-4-hydroxy-L-glutamic acid => 4-hydroxy-2-oxoglutarate + L-glutamate  (cytoplasm)
   Genes: AAT2 [YLR027C]

20. aspartate transaminase (r_0218), EC 2.6.1.1
   2-oxoglutarate + L-aspartate <=> L-glutamate + oxaloacetate  (peroxisome)
   Genes: AAT2 [YLR027C]

21. tyrosine transaminase (r_1065), EC 2.6.1.1
   3-(4-hydroxyphenyl)pyruvate + L-glutamate => 2-oxoglutarate + L-tyrosine  (peroxisome)
   Genes: AAT2 [YLR027C]

22. L-erythro-4-hydroxyglutamate:2-oxoglutarate aminotransferase (r_0683), EC 2.6.1.1
   2-oxoglutarate + erythro-4-hydroxy-L-glutamic acid => 4-hydroxy-2-oxoglutarate + L-glutamate  (peroxisome)
   Genes: AAT2 [YLR027C]